arsenic detoxification (mammals)

Organism: Homo sapiens
Source: HumanCyc (gene list; steps from MetaCyc)
The source copy stores no step order; order and directions below are inferred from shared metabolites.

Reaction steps:
1. S-adenosyl-L-methionine + an arsenite-[arsenite methyltransferase] + a reduced thioredoxin => S-adenosyl-L-homocysteine + a methylarsenite-[arsenite methyltransferase] + an oxidized thioredoxin + H+ (RXN-22333)
   follows step 6
2. S-adenosyl-L-methionine + a methylarsenite-[arsenite methyltransferase] + a reduced thioredoxin => S-adenosyl-L-homocysteine + a dimethylarsenite-[arsenite methyltransferase] + an oxidized thioredoxin + H+ (RXN-22334)
3. S-adenosyl-L-methionine + a dimethylarsenite-[arsenite methyltransferase] + a reduced thioredoxin => S-adenosyl-L-homocysteine + trimethylarsane + an [arsenite methyltransferase] + an oxidized thioredoxin + H+ (RXN-22336)
4. a dimethylarsenite-[arsenite methyltransferase] + H2O => dimethylarsinous acid + an [arsenite methyltransferase] (RXN-22335)
   follows step 2
5. a methylarsenite-[arsenite methyltransferase] + 2 H2O => methylarsonous acid + an [arsenite methyltransferase] (RXN-22329)
   follows step 1
6. arsenic triglutathione + an [arsenite methyltransferase] => an arsenite-[arsenite methyltransferase] + 3 glutathione (RXN-22332)
   follows step 15, 3, 4
7. 2 methylarsonous acid + dioxygen => 2 methylarsonate + 2 H+ (RXN-22337; spontaneous)
   follows step 5, 8
8. 2 glutathione + methylarsonate <=> glutathione disulfide + methylarsonous acid (EC 1.20.4.2; 1.20.4.2-RXN)
   follows step 6, 10
9. methylarsonous acid + 2 glutathione => monomethylarsino-diglutathione + 2 H2O (RXN-22323; spontaneous)
   follows step 6, 5, 10
10. S-adenosyl-L-methionine + monomethylarsino-diglutathione + H2O + a reduced thioredoxin => dimethylarsinous acid + S-adenosyl-L-homocysteine + 2 glutathione + an oxidized thioredoxin + H+ (EC 2.1.1.-; RXN-22403)
11. arsenate [out] + Na+ [out] => arsenate [in] + Na+ [in] (RXN-22325)
12. a purine ribonucleoside + arsenate <=> a purine base + ribose-1-arsenate (EC 2.4.2.1; RXN-7001)
   enzyme: purine ribonucleoside:arsenate alpha-D-ribosyltransferase, encoded by PNP
13. ribose-1-arsenate + dihydrolipoate + H+ => D-ribofuranose + arsenite + (R)-lipoate (RXN-7002; spontaneous)
14. arsenite [out] <=> arsenite [in] (TRANS-RXN0-551; location: inner membrane (sensu Gram-negative Bacteria))
15. arsenous acid + 3 glutathione => arsenic triglutathione + 3 H2O (RXN-21019; spontaneous)
   follows step 13, 6, 10
16. 2 dimethylarsinous acid + dioxygen => 2 cacodylate + 2 H+ (EC 2.1.1.137; 2.1.1.138-RXN; spontaneous)
   follows step 4, 10
17. dimethylarsinous acid + glutathione => dimethylarsino-glutathione + H2O (RXN-22324; spontaneous)
   follows step 6, 4, 10

Genes (10): PNP, AQP7, AQP9, AS3MT, HEMK2, SLC20A1, SLC20A2, SLC2A1, SLC34A2, TRMT112

Identifier: PWY-4202
Pathway class: Arsenic Compound Detoxification
Expected taxonomic range: Mammalia
Key reactions: RXN-21028; 2.1.1.137-RXN; RXN-22330
